Gut microbiome atlas model msp_0523: Reactions with no subsystem (part 3 of 3)
Organism: unclassified Alistipes (metagenomic species pangenome msp_0523)
436 reactions.

- NADH + H+ + Q → NAD + QH2 in the cytosol. NADH:ubiquinone oxidoreductase (EC 1.6.5.3), no gene assigned.
- H2O + Protein tyrosine phosphate → Phosphate + H+ + Protein tyrosine in the cytosol. Protein-tyrosine-phosphate phosphohydrolase (EC 3.1.3.48), no gene assigned.
- ADP + H+ + Protein N-pros-phosphohistidine → ATP + Protein histidine in the cytosol. ATP:protein-L-histidine N(pi)-phosphotransferase (EC 2.7.13.1), no gene assigned.
- S-Adenosyl-L-methionine + DNA adenine → S-Adenosyl-homocysteine + H+ + DNA 6-methylaminopurine in the cytosol. rxn06285 (EC 2.1.1.72), no gene assigned.
- tRNA uridine → tRNA pseudouridine in the cytosol. tRNA-uridine uracilmutase (EC 5.4.99.12), no gene assigned.
- H2O + Plasmenylcholine → H+ + 1-Alkenylglycerophosphocholine + Alkanate in the cytosol. Plasmenylcholine 2-acylhydrolase (EC 3.1.1.4), no gene assigned.
- H2O + alpha-L-Fucoside → Alcohol + L-Fucose in the cytosol. alpha-L-fucoside fucohydrolase (EC 3.2.1.51), no gene assigned.
- (R)-3-Hydroxyacyl-CoA ⇌ H2O + cis-2,3-Dehydroacyl-CoA in the cytosol. (3R)-3-Hydroxyacyl-CoA hydro-lyase (EC 4.2.1.17), no gene assigned.
- 3 NADP + 9 H+ + Selenite → 3 H2O + 3 NADPH + Selenide in the cytosol. Hydrogen selenide:NADP+ oxidoreductase (EC 1.8.1.2), no gene assigned.
- ATP + NH3 + Diphthine → ADP + Phosphate + H+ + Diphthamide in the cytosol. Diphthine:ammonia ligase (ADP-forming) (EC 6.3.2.22), no gene assigned.
- Base Q + tRNA guanine → H+ + Guanine + tRNA queuine in the cytosol. tRNA-guanine:queuine tRNA-ribosyltransferase (EC 2.4.2.29), no gene assigned.
- H2O + (S)-2-Haloacid ⇌ 2 H+ + Halide + (R)-2-Hydroxyacid in the cytosol. (S)-2-haloacid halidohydrolase (EC 3.8.1.2, 3.8.1.10), no gene assigned.
- NAD + Protein dithiol → NADH + H+ + Protein disulfide in the cytosol. NADH:protein-disulfide oxidoreductase (EC 1.8.1.8), no gene assigned.
- NADP + Protein dithiol ⇌ NADPH + H+ + Protein disulfide in the cytosol. NADPH:protein-disulfide oxidoreductase (EC 1.8.1.8), no gene assigned.
- H2O + S-(2-Hydroxyacyl)glutathione → GSH + 2-Hydroxy carboxylate in the cytosol. S-(2-Hydroxyacyl)glutathione hydrolase (EC 3.1.2.6), no gene assigned.
- S-Adenosyl-L-methionine + Protein L-isoaspartate → S-Adenosyl-homocysteine + Protein L-isoaspartate methyl ester in the cytosol. S-Adenosyl-L-methionine:protein-L-isoaspartate O-methyltransferase (EC 2.1.1.77), no gene assigned.
- H2O + N-Substituted aminoacyl-tRNA → H+ + tRNA + N-Substituted amino acid in the cytosol. Aminoacyl-tRNA aminoacylhydrolase (EC 3.1.1.29), no gene assigned.
- UDP-N-acetylglucosamine + N-Acetyl-D-glucosaminyldiphosphodolichol ⇌ UDP + Chitobiosyldiphosphodolichol in the cytosol. UDP-N-acetyl-D-glucosamine:N-acetyl-D-glucosaminyl diphosphodolichol (EC 2.4.1.141), no gene assigned.
- H2O + GM1 → Galactose + GM2 in the cytosol. D-Galactosyl-N-acetyl-D-galactosaminyl-(N-acetylneuraminyl)-D- (EC 3.2.1.23), no gene assigned.
- H2O + Cyanoglycoside → D-Glucose + Cyanohydrin in the cytosol. Cyanoglycoside glucohydrolase (EC 3.2.1.21), no gene assigned.
- cis-3-Chloro-2-propene-1-ol → 2 H+ + cis-3-Chloroallyl aldehyde in the cytosol. rxn06889 (EC 1.1.1.1), no gene assigned.
- H2O + Formyl-L-methionyl peptide ⇌ Formate + H+ + Methionyl peptide in the cytosol. Formyl-L-methionyl peptide amidohydrolase (EC 3.5.1.88), no gene assigned.
- H2O + Amide → NH3 + Carboxylic acid in the cytosol. rxn07056 (EC 3.5.1.1, 3.5.1.2, 3.5.1.3, 3.5.1.4, 3.5.1.5, 3.5.1.6, 3.5.1.12, 3.5.1.19, 3.5.1.20, 3.5.1.29, 3.5.1.30, 3.5.1.35, 3.5.1.38, 3.5.1.42, 3.5.1.43, 3.5.1.44), no gene assigned.
- UDPglucuronate + N-Acetyl-beta-D-galactosaminyl-(1->4)-beta-D- glucuronosylproteoglycan ⇌ UDP + beta-D-Glucuronosyl-(1->3)-N-acetyl-beta-D-galactosaminyl-(1->4)- beta-D-glucuronosylproteoglycan in the cytosol. alpha-D-glucuronate:N-acetyl-beta-D-galactosaminyl-(1->4)-beta-D- (EC 2.4.1.226), no gene assigned.
- H2O + Phytate → Phosphate + H+ + myo-Inositol 1,2,3,4,6-pentakisphosphate in the cytosol. myo-inositol-hexakisphosphate 5-phosphohydrolase (EC 3.1.3.62, 3.1.3.72), no gene assigned.
- H2O + Phytate → Phosphate + H+ + myo-Inositol pentakisphosphate in the cytosol. myo-inositol-hexakisphosphate 5-phosphohydrolase (EC 3.1.3.62), no gene assigned.
- NADPH + H+ + 3-oxo-cis-dodec-5-enoyl-[acyl-carrier protein] → NADP + (R)-3-hydroxy-cis-dodec-5-enoyl-[acyl-carrier protein] in the cytosol. 3-oxoacyl-[acyl-carrier-protein] reductase (n-C12:1) (EC 1.1.1.100), no gene assigned.
- NADPH + H+ + 3-oxo-cis-myristol-7-eoyl-[acyl-carrier protein] → NADP + (R)-3-hydroxy-cis-myristol-7-eoyl-[acyl-carrier protein] in the cytosol. 3-oxoacyl-[acyl-carrier-protein] reductase (n-C14:1) (EC 1.1.1.100), no gene assigned.
- NADPH + H+ + 3-oxo-cis-palm-9-eoyl-[acyl-carrier protein] → NADP + (R)-3-hydroxy-cis-palm-9-eoyl-[acyl-carrier protein] in the cytosol. 3-oxoacyl-[acyl-carrier-protein] reductase (n-C16:1) (EC 1.1.1.100), no gene assigned.
- NADPH + H+ + 3-Oxooctadecanoyl-[acyl-carrier protein] → NADP + R-3-Hydroxyoctadecanoyl-acyl-carrierprotein- in the cytosol. 3-oxoacyl-[acyl-carrier-protein] reductase (n-C18:0) (EC 1.1.1.100), no gene assigned.
- NADPH + H+ + 3-oxo-cis-vacc-11-enoyl-[acyl-carrier protein] → NADP + (R)-3-hydroxy-cis-vacc-11-enoyl-[acyl-carrier protein] in the cytosol. 3-oxoacyl-[acyl-carrier-protein] reductase (n-C18:1) (EC 1.1.1.100), no gene assigned.
- NADPH + H+ + Acetoacetyl-ACP → NADP + (R)-3-Hydroxyacyl-[acyl-carrier protein] in the cytosol. 3-oxoacyl-[acyl-carrier-protein] reductase (n-C4:0) (EC 1.1.1.100), no gene assigned.
- S-Adenosyl-L-methionine + S + Dethiobiotin → L-Methionine + H+ + BIOT + 5'-Deoxyadenosine in the cytosol. Biotin synthase (EC 2.8.1.6), no gene assigned.
- ATP + 1,2-Diacyl-sn-glycerol didodecanoyl → ADP + 1,2-didodecanoyl-sn-glycerol 3-phosphate in the cytosol. diacylglycerol kinase (n-C12:0) (EC 2.7.1.107), no gene assigned.
- ATP + 1,2-Diacyl-sn-glycerol ditetradecanoyl → ADP + 1,2-ditetradecanoyl-sn-glycerol 3-phosphate in the cytosol. diacylglycerol kinase (n-C14:0) (EC 2.7.1.107), no gene assigned.
- ATP + 1,2-Diacyl-sn-glycerol ditetradec-7-enoyl → ADP + 1,2-ditetradec-7-enoyl-sn-glycerol 3-phosphate in the cytosol. diacylglycerol kinase (n-C14:1) (EC 2.7.1.107), no gene assigned.
- ATP + 1,2-Diacyl-sn-glycerol dihexadecanoyl → ADP + 1,2-dihexadecanoyl-sn-glycerol 3-phosphate in the cytosol. diacylglycerol kinase (n-C16:0) (EC 2.7.1.107), no gene assigned.
- ATP + 1,2-Diacyl-sn-glycerol dihexadec-9-enoyl → ADP + 1,2-dihexadec-9-enoyl-sn-glycerol 3-phosphate in the cytosol. diacylglycerol kinase (n-C16:1) (EC 2.7.1.107), no gene assigned.
- ATP + 1,2-Diacyl-sn-glycerol dioctadecanoyl → ADP + 1,2-dioctadecanoyl-sn-glycerol 3-phosphate in the cytosol. diacylglycerol kinase (n-C18:0) (EC 2.7.1.107), no gene assigned.
- ATP + 1,2-Diacyl-sn-glycerol dioctadec-11-enoyl → ADP + 1,2-dioctadec-11-enoyl-sn-glycerol 3-phosphate in the cytosol. diacylglycerol kinase (n-C18:1) (EC 2.7.1.107), no gene assigned.
- NADH + H+ + trans-3-cis-5-dodecenoyl-[acyl-carrier protein] → NAD + cis-dodec-5-enoyl-[acyl-carrier protein] in the cytosol. enoyl-[acyl-carrier-protein] reductase (NADH) (n-C12:1) (EC 1.3.1.9), no gene assigned.
- NADPH + H+ + trans-3-cis-5-dodecenoyl-[acyl-carrier protein] → NADP + cis-dodec-5-enoyl-[acyl-carrier protein] in the cytosol. enoyl-[acyl-carrier-protein] reductase (NADPH) (n-C12:1) (EC 1.3.1.10), no gene assigned.
- NADH + H+ + trans-3-cis-7-myristoleoyl-[acyl-carrier protein] → NAD + Tetradecenoyl-ACP in the cytosol. enoyl-[acyl-carrier-protein] reductase (NADH) (n-C14:1) (EC 1.3.1.9), no gene assigned.
- H2O + Tetradecenoyl-ACP → H+ + ACP + tetradecenoate in the cytosol. fatty-acyl-ACP hydrolase (EC 3.1.2.14), no gene assigned.
- NADPH + H+ + trans-3-cis-7-myristoleoyl-[acyl-carrier protein] → NADP + Tetradecenoyl-ACP in the cytosol. enoyl-[acyl-carrier-protein] reductase (NADPH) (n-C14:1) (EC 1.3.1.10), no gene assigned.
- NADH + H+ + trans-3-cis-9-palmitoleoyl-[acyl-carrier protein] → NAD + Hexadecenoyl-ACP in the cytosol. enoyl-[acyl-carrier-protein] reductase (NADH) (n-C16:1) (EC 1.3.1.9), no gene assigned.
- H2O + Hexadecenoyl-ACP → H+ + ACP + hexadecenoate in the cytosol. fatty-acyl-ACP hydrolase (EC 3.1.2.14), no gene assigned.
- NADPH + H+ + trans-3-cis-9-palmitoleoyl-[acyl-carrier protein] → NADP + Hexadecenoyl-ACP in the cytosol. enoyl-[acyl-carrier-protein] reductase (NADPH) (n-C16:1) (EC 1.3.1.10), no gene assigned.
- NADH + H+ + trans-octadec-2-enoyl-[acyl-carrier protein] → NAD + Octadecanoyl-ACP in the cytosol. enoyl-[acyl-carrier-protein] reductase (NADH) (n-C18:0) (EC 1.3.1.9), no gene assigned.
- NADPH + H+ + trans-octadec-2-enoyl-[acyl-carrier protein] → NADP + Octadecanoyl-ACP in the cytosol. enoyl-[acyl-carrier-protein] reductase (NADPH) (n-C18:0) (EC 1.3.1.10), no gene assigned.
- NADH + H+ + trans-3-cis-11-vacceoyl-[acyl-carrier protein] → NAD + Octadecenoyl-ACP in the cytosol. enoyl-[acyl-carrier-protein] reductase (NADH) (n-C18:1) (EC 1.3.1.9), no gene assigned.
- H2O + Octadecenoyl-ACP → H+ + ACP + octadecenoate in the cytosol. fatty-acyl-ACP hydrolase (EC 3.1.2.14), no gene assigned.
- NADPH + H+ + trans-3-cis-11-vacceoyl-[acyl-carrier protein] → NADP + Octadecenoyl-ACP in the cytosol. enoyl-[acyl-carrier-protein] reductase (NADPH) (n-C18:1) (EC 1.3.1.10), no gene assigned.
- H2O + (2E)-Octadecenoyl-CoA → (S)-3-Hydroxyoctadecanoyl-CoA in the cytosol. 3-hydroxyacyl-CoA dehydratase (3-hydroxyoctadecanoyl-CoA) (EC 4.2.1.17), no gene assigned.
- ATP + CoA + H+ + Decanoate → PPi + AMP + Decanoyl-CoA in the cytosol. fatty-acid-CoA ligase (decanoate transport via vectoral Co-A coupling) (EC 6.2.1.3), no gene assigned.
- ATP + CoA + H+ + Hexanoate → PPi + AMP + Hexanoyl-CoA in the cytosol. fatty-acid-CoA ligase (hexanoate transport via vectoral Co-A coupling) (EC 6.2.1.3), no gene assigned.
- ATP + CoA + H+ + octanoate → PPi + AMP + Octanoyl-CoA in the cytosol. fatty-acid-CoA ligase (octanoate transport via vectoral Co-A coupling) (EC 6.2.1.3), no gene assigned.
- H2O + Glycerophosphoserine → L-Serine + Glycerol-3-phosphate in the cytosol. Glycerophosphodiester phosphodiesterase (Glycerophosphoserine) (EC 3.1.4.46), no gene assigned.
- H2O + Glycerophosphoglycerol → Glycerol-3-phosphate + Glycerol in the cytosol. Glycerophosphodiester phosphodiesterase (Glycerophosphoglycerol) (EC 3.1.4.46), no gene assigned.
- ADP-L-glycero-D-manno-heptose + glucosyl-glucosyl-galactosyl-glucosyl-inner core oligosaccharide lipid A ⇌ ADP + core oligosaccharide lipid A in the cytosol. heptosyltransferase IV (LPS core synthesis) (EC 2.4.1.56), no gene assigned.
- ATP + L-Lysine + H+ + tRNA(Lys) → PPi + AMP + L-Lysine-tRNA (Lys) in the cytosol. Lysyl-tRNA synthetase (EC 6.1.1.6), no gene assigned.
- H2O + two disacharide linked murein units, pentapeptide crosslinked tetrapeptide (A2pm->D-ala) (middle of chain) ⇌ Ala-Ala + two disacharide linked murein units, tripeptide crosslinked tetrapeptide (A2pm->D-ala) (middle of chain) in the cytosol. murein L,D-carboxypeptidase (murein5px4p) (periplasm) (EC 3.4.17.13), no gene assigned.
- H2O + two linked disacharide pentapeptide murein units (uncrosslinked, middle of chain) ⇌ Ala-Ala + two linked disacharide pentapeptide and tripeptide murein units (uncrosslinked, middle of chain) in the cytosol. murein L,D-carboxypeptidase (murein5p5p) (periplasm) (EC 3.4.17.13), no gene assigned.
- H2O + dIMP → Phosphate + H+ + Deoxyinosine in the cytosol. 5'-nucleotidase (dIMP) (EC 3.1.3.5), no gene assigned.
- H2O + Phosphatidylglycerol didodecanoyl → H+ + ddca + 2-Acyl-sn-glycero-3-phosphoglycerol dodecanoyl in the cytosol. Phospholipase A1 (phosphatidylglycerol, n-C12:0) (periplasm) (EC 3.1.1.32), no gene assigned.
- H2O + Phosphatidylglycerol ditetradecanoyl → H+ + Myristic acid + 2-Acyl-sn-glycero-3-phosphoglycerol tetradecanoyl in the cytosol. Phospholipase A1 (phosphatidylglycerol, n-C14:0) (periplasm) (EC 3.1.1.32), no gene assigned.
- H2O + Phosphatidylglycerol ditetradec-7-enoyl → H+ + tetradecenoate + 2-Acyl-sn-glycero-3-phosphoglycerol tetradec-7-enoyl in the cytosol. Phospholipase A1 (phosphatidylglycerol, n-C14:1) (periplasm) (EC 3.1.1.32), no gene assigned.
- H2O + Phosphatidylglycerol dihexadecanoyl → H+ + Palmitate + 2-Acyl-sn-glycero-3-phosphoglycerol hexadecanoyl in the cytosol. Phospholipase A1 (phosphatidylglycerol, n-C16:0) (periplasm) (EC 3.1.1.32), no gene assigned.
- H2O + Phosphatidylglycerol dihexadec-9-enoyl → H+ + hexadecenoate + 2-Acyl-sn-glycero-3-phosphoglycerol hexadec-9-enoyl in the cytosol. Phospholipase A1 (phosphatidylglycerol, n-C16:1) (periplasm) (EC 3.1.1.32), no gene assigned.
- H2O + Phosphatidylglycerol dioctadecanoyl → H+ + ocdca + 2-Acyl-sn-glycero-3-phosphoglycerol octadecanoyl in the cytosol. Phospholipase A1 (phosphatidylglycerol, n-C18:0) (periplasm) (EC 3.1.1.32), no gene assigned.
- H2O + Phosphatidylglycerol dioctadec-11-enoyl → H+ + octadecenoate + 2-Acyl-sn-glycero-3-phosphoglycerol octadec-11-enoyl in the cytosol. Phospholipase A1 (phosphatidylglycerol, n-C18:1) (periplasm) (EC 3.1.1.32), no gene assigned.
- H2O + Phosphatidylglycerol didodecanoyl → H+ + ddca + 1-Acyl-sn-glycero-3-phosphoglycerol dodecanoyl in the cytosol. Phospholipase A2 (phosphatidylglycerol, n-C12:0) (periplasm) (EC 3.1.1.4), no gene assigned.
- H2O + Phosphatidylglycerol ditetradecanoyl → H+ + Myristic acid + 1-Acyl-sn-glycero-3-phosphoglycerol tetradecanoyl in the cytosol. Phospholipase A2 (phosphatidylglycerol, n-C14:0) (periplasm) (EC 3.1.1.4), no gene assigned.
- H2O + Phosphatidylglycerol ditetradec-7-enoyl → H+ + tetradecenoate + 1-Acyl-sn-glycero-3-phosphoglycerol tetradec-7-enoyl in the cytosol. Phospholipase A2 (phosphatidylglycerol, n-C14:1) (periplasm) (EC 3.1.1.4), no gene assigned.
- H2O + Phosphatidylglycerol dihexadecanoyl → H+ + Palmitate + 1-Acyl-sn-glycero-3-phosphoglycerol hexadecanoyl in the cytosol. Phospholipase A2 (phosphatidylglycerol, n-C16:0) (periplasm) (EC 3.1.1.4), no gene assigned.
- H2O + Phosphatidylglycerol dihexadec-9-enoyl → H+ + hexadecenoate + 1-Acyl-sn-glycero-3-phosphoglycerol hexadec-9-enoyl in the cytosol. Phospholipase A2 (phosphatidylglycerol, n-C16:1) (periplasm) (EC 3.1.1.4), no gene assigned.
- H2O + Phosphatidylglycerol dioctadecanoyl → H+ + ocdca + 1-Acyl-sn-glycero-3-phosphoglycerol octadecanoyl in the cytosol. Phospholipase A2 (phosphatidylglycerol, n-C18:0) (periplasm) (EC 3.1.1.4), no gene assigned.
- H2O + Phosphatidylglycerol dioctadec-11-enoyl → H+ + octadecenoate + 1-Acyl-sn-glycero-3-phosphoglycerol octadec-11-enoyl in the cytosol. Phospholipase A2 (phosphatidylglycerol, n-C18:1) (periplasm) (EC 3.1.1.4), no gene assigned.
- H2O + UDP-N-acetylglucosamine → UMP + N-Acetyl-D-glucosamine1-phosphate in the cytosol. UDP-N-acetyl-D-glucosamine pyrophosphohydrolase (periplasm) (EC 3.6.1.45), no gene assigned.
- H2O + N-Acetyl-D-glucosamine1-phosphate → Phosphate + H+ + N-Acetyl-D-glucosamine in the cytosol. N-acetyl-D-glucosamine 1-phosphatase (periplasm) (EC 3.1.3.10), no gene assigned.
- H2O + UDP-galactose → UMP + D-Galactose 1-phosphate in the cytosol. UDPgalactose pyrophosphohydrolase (EC 3.6.1.45), no gene assigned.
- H2O + D-Galactose 1-phosphate → Phosphate + H+ + Galactose in the cytosol. D-galactose 1-phosphatase (EC 3.1.3.10), no gene assigned.
- H2O + UDPglucuronate → UMP + D-Glucuronate 1-phosphate in the cytosol. UDP-D-glucuronate pyrophosphohydrolase (periplasm) (EC 3.6.1.45), no gene assigned.
- Amylose ⇌ Glycogen in the cytosol. 1,4-alpha-glucan branching enzyme (EC 2.4.1.18), no gene assigned.
- Phosphate + H+ + Glycogen ⇌ Glucose-1-phosphate + glycogen(n-1) in the cytosol. cpd00155 phosphorylase (EC 2.4.1.1), no gene assigned.
- Phosphate + H+ + branching glycogen ⇌ Glucose-1-phosphate + glycogen(n-1)branch in the cytosol. glycogen phosphorylase (EC 2.4.1.1), no gene assigned.
- ADPglucose + glycogen(n-1) ⇌ ADP + Glycogen in the cytosol. glycogen synthase (ADPGlc) (EC 2.4.1.21), no gene assigned.
- Glycogen ⇌ branching glycogen in the cytosol. 1,4-alpha-glucan branching enzyme (glycogen -> bglycogen) (EC 2.4.1.18), no gene assigned.
- UDP-glucose + glycogen(n-1) ⇌ UDP + Glycogen in the cytosol. glycogen synthase (UDPGlc) (EC 2.4.1.11), no gene assigned.
- ATP + CoA + H+ + hexacosanoate → PPi + AMP + Hexacosanoyl-CoA in the cytosol. fatty-acid--CoA ligase (n-C26:0), peroxisomal (EC 6.2.1.3), no gene assigned.
- ATP + CoA + H+ + tetracosanoate → PPi + AMP + Lignoceroyl-CoA in the cytosol. fatty-acid--CoA ligase (n-C24:0), peroxisomal (EC 6.2.1.3), no gene assigned.
- H2O + Octadecynoyl-ACP → H+ + ACP + octadecynoate in the cytosol. fatty-acyl-ACP hydrolase (EC 3.1.2.14), no gene assigned.
- ATP + CoA + H+ + octadecynoate → PPi + AMP + Octadecynoyl-CoA in the cytosol. fatty-acid--CoA ligase (octadecynoate) (EC 6.2.1.3), no gene assigned.
- H2O + trans-Hexacos-2-enoyl-CoA ⇌ (S)-3-Hydroxyhexacosyl-CoA in the cytosol. 3-hydroxyacyl-CoA dehydratase (3-hydroxyhexacosyl-CoA), peroxisomal (EC 4.2.1.17), no gene assigned.
- NADH + H+ + Ubiquinone-6 → NAD + Ubiquinol-6 in the cytosol. NADH dehydrogenase, mitochondrial (EC 1.6.99.3), no gene assigned.
- S + Dethiobiotin → 2 H+ + BIOT in the cytosol. biotin synthase (EC 2.8.1.6), no gene assigned.
- AIR → Phosphate + Glycolaldehyde + Toxopyrimidine in the cytosol. 4-amino-5-hydroxymethyl-2-methylpyrimidine synthetase, no gene assigned.
- S-Adenosyl-L-methionine + Cytosine → S-Adenosyl-homocysteine + H+ + 5-Methylcytosine in the cytosol. cytosine 5-methyltransferase (EC 2.1.1.37), no gene assigned.
- 2,3-Dihydroxy-3-methylvalerate → H2O + (R)-2-Oxo-3-methylpentanoate in the cytosol. dihydroxy-acid dehydratase (2,3-dihydroxy-3-methylpentanoate) (EC 4.2.1.9), no gene assigned.
- Starch ⇌ Dextrin in the cytosol. alpha-amylase (EC 3.2.1.1), no gene assigned.
- 2 H2O + Arabinan ⇌ 3 L-Arabinose in the cytosol. alpha-N-arabinofuranosidase (EC 3.2.1.55), no gene assigned.
- H2O + 1,4-beta-D-Xylan ⇌ Xylose in the cytosol. xylan 1,4-beta-xylosidase (EC 3.2.1.37), no gene assigned.
- ATP + CoA + Fatty acid (Iso-C16:1) → PPi + AMP + Iso-C16:1 CoA in the cytosol. fatty-acid--CoA ligase (Iso-C16:1) (EC 6.2.1.3), no gene assigned.
- ATP + CoA + Fatty acid (Anteiso-C17:1) → PPi + AMP + Anteiso-C17:1 CoA in the cytosol. fatty-acid--CoA ligase (anteiso-C17:1) (EC 6.2.1.3), no gene assigned.
- ATP + CoA + Fatty acid (Iso-C17:1) → PPi + AMP + Iso-C17:1 CoA in the cytosol. fatty-acid--CoA ligase (Iso-C17:1) (EC 6.2.1.3), no gene assigned.
- H2O + CMP + H+ → NH3 + UMP in the cytosol. dCMP deaminase (CMP) (EC 3.5.4.12), no gene assigned.
- NAD + GTP → NADP + GDP in the cytosol. NAD kinase (GTP) (EC 2.7.1.23), no gene assigned.
- NAD + dGTP → NADP + dGDP in the cytosol. NAD kinase (dGTP) (EC 2.7.1.23), no gene assigned.
- NAD + TTP → NADP + dTDP in the cytosol. NAD kinase (dTTP) (EC 2.7.1.23), no gene assigned.
- H2O + ATP + Cbl ⇌ Phosphate + PPi + Calomide in the cytosol. cob(I)alamin adenosyltransferase (EC 2.5.1.17), no gene assigned.
- 45 CDPglycerol + N-Acetyl-beta-D-mannosaminyl-1,4-N-acetyl-D- glucosaminyldiphosphoundecaprenol → 45 CMP + Prenol-45n teichoic acid in the cytosol. CDP-glycerol:poly(glycerophosphate) glycerophosphotransferase (EC 2.7.8.12), no gene assigned.
- CO2 + Diisoheptadecanoylphosphatidylethanolamine → 2 H+ + Diisoheptadecanoylphosphatidylserine in the cytosol. isoheptadecanoyl-phosphatidylserine decarboxylase (EC 4.1.1.65), no gene assigned.
- CO2 + Dianteisoheptadecanoylphosphatidylethanolamine → 2 H+ + Dianteisoheptadecanoylphosphatidylserine in the cytosol. anteisoheptadecanoyl-phosphatidylserine decarboxylase (EC 4.1.1.65), no gene assigned.
- CO2 + Diisotetradecanoylphosphatidylethanolamine → 2 H+ + Diisotetradecanoylphosphatidylserine in the cytosol. isotetradecanoyl-phosphatidylserine decarboxylase (EC 4.1.1.65), no gene assigned.
- CO2 + Diisopentadecanoylphosphatidylethanolamine → 2 H+ + Diisopentadecanoylphosphatidylserine in the cytosol. isopentadecanoyl-phosphatidylserine decarboxylase (EC 4.1.1.65), no gene assigned.
- CO2 + Dianteisopentadecanoylphosphatidylethanolamine → 2 H+ + Dianteisopentadecanoylphosphatidylserine in the cytosol. anteisopentadecanoyl-phosphatidylserine decarboxylase (EC 4.1.1.65), no gene assigned.
- CO2 + Diisohexadecanoylphosphatidylethanolamine → 2 H+ + Diisohexadecanoylphosphatidylserine in the cytosol. isohexadecanoyl-phosphatidylserine decarboxylase (EC 4.1.1.65), no gene assigned.
- ATP + 1,2-Diisoheptadecanoyl-sn-glycerol → ADP + 1,2-diisoheptadecanoyl-sn-glycerol 3-phosphate in the cytosol. isoheptadecanoyl-Diacylglycerol kinase (EC 2.7.1.107), no gene assigned.
- ATP + 1,2-Dianteisoheptadecanoyl-sn-glycerol → ADP + 1,2-dianteisoheptadecanoyl-sn-glycerol 3-phosphate in the cytosol. anteisoheptadecanoyl-Diacylglycerol kinase (EC 2.7.1.107), no gene assigned.
- ATP + 1,2-Diisotetradecanoyl-sn-glycerol → ADP + 1,2-diisotetradecanoyl-sn-glycerol 3-phosphate in the cytosol. isotetradecanoyl-Diacylglycerol kinase (EC 2.7.1.107), no gene assigned.
- ATP + 1,2-Diisopentadecanoyl-sn-glycerol → ADP + 1,2-diisopentadecanoyl-sn-glycerol 3-phosphate in the cytosol. isopentadecanoyl-Diacylglycerol kinase (EC 2.7.1.107), no gene assigned.
- ATP + 1,2-Dianteisopentadecanoyl-sn-glycerol → ADP + 1,2-dianteisopentadecanoyl-sn-glycerol 3-phosphate in the cytosol. anteisopentadecanoyl-Diacylglycerol kinase (EC 2.7.1.107), no gene assigned.
- ATP + 1,2-Diisohexadecanoyl-sn-glycerol → ADP + 1,2-diisohexadecanoyl-sn-glycerol 3-phosphate in the cytosol. isohexadecanoyl-Diacylglycerol kinase (EC 2.7.1.107), no gene assigned.
- 24 CDPglycerol + Diglucosyl-1,2 dipalmitoylglycerol → 24 CMP + Palmitoyllipoteichoic acid (n=24), linked, unsubstituted in the cytosol. palmitoyl-lipoteichoic acid synthesis (n=24), linked, unsubstituted (EC 2.7.8.12), no gene assigned.
- 24 CDPglycerol + Diglucosyl-1,2 dimyristoylglycerol → 24 CMP + Myristoyllipoteichoic acid (n=24), linked, unsubstituted in the cytosol. myristoyl-lipoteichoic acid synthesis (n=24), linked, unsubstituted (EC 2.7.8.12), no gene assigned.
- 24 CDPglycerol + Diglucosyl-1,2 distearoylglycerol → 24 CMP + Stearoyllipoteichoic acid (n=24), linked, unsubstituted in the cytosol. stearoyl-lipoteichoic acid synthesis (n=24), linked, unsubstituted (EC 2.7.8.12), no gene assigned.
- 24 CDPglycerol + Diglucosyl-1,2 diisoheptadecanoylglycerol → 24 CMP + Isoheptadecanoyllipoteichoic acid (n=24), linked, unsubstituted in the cytosol. isoheptadecanoyl-lipoteichoic acid synthesis (n=24), linked, unsubstituted (EC 2.7.8.12), no gene assigned.
- 24 CDPglycerol + Diglucosyl-1,2 dianteisoheptadecanoylglycerol → 24 CMP + Anteisoheptadecanoyllipoteichoic acid (n=24), linked, unsubstituted in the cytosol. anteisoheptadecanoyl-lipoteichoic acid synthesis (n=24), linked, unsubstituted (EC 2.7.8.12), no gene assigned.
- 24 CDPglycerol + Diglucosyl-1,2 diisotetradecanoylglycerol → 24 CMP + Isotetradecanoyllipoteichoic acid (n=24), linked, unsubstituted in the cytosol. isotetradecanoyl-lipoteichoic acid synthesis (n=24), linked, unsubstituted (EC 2.7.8.12), no gene assigned.
- 24 CDPglycerol + Diglucosyl-1,2 diisopentadecanoylglycerol → 24 CMP + Isopentadecanoyllipoteichoic acid (n=24), linked, unsubstituted in the cytosol. isopentadecanoyl-lipoteichoic acid synthesis (n=24), linked, unsubstituted (EC 2.7.8.12), no gene assigned.
- 24 CDPglycerol + Diglucosyl-1,2 dianteisopentadecanoylglycerol → 24 CMP + Anteisopentadecanoyllipoteichoic acid (n=24), linked, unsubstituted in the cytosol. anteisopentadecanoyl-lipoteichoic acid synthesis (n=24), linked, unsubstituted (EC 2.7.8.12), no gene assigned.
- 24 CDPglycerol + Diglucosyl-1,2 diisohexadecanoylglycerol → 24 CMP + Isohexadecanoyllipoteichoic acid (n=24), linked, unsubstituted in the cytosol. isohexadecanoyl-lipoteichoic acid synthesis (n=24), linked, unsubstituted (EC 2.7.8.12), no gene assigned.
- ATP + CoA + H+ + fa1 → PPi + AMP + Iso-C14:0 CoA in the cytosol. fatty-acid--CoA ligase (Iso-C14:0) (EC 6.2.1.3), no gene assigned.
- ATP + CoA + H+ + fa4 → PPi + AMP + Anteiso-C15:0 CoA in the cytosol. fatty-acid--CoA ligase (anteiso-C15:0) (EC 6.2.1.3), no gene assigned.
- ATP + CoA + H+ + fa3 → PPi + AMP + Iso-C15:0 CoA in the cytosol. fatty-acid--CoA ligase (Iso-C15:0) (EC 6.2.1.3), no gene assigned.
- ATP + CoA + H+ + fa6 → PPi + AMP + Iso-C16:0 CoA in the cytosol. fatty-acid--CoA ligase (Iso-C16:0) (EC 6.2.1.3), no gene assigned.
- ATP + CoA + H+ + fa12 → PPi + AMP + Anteiso-C17:0 CoA in the cytosol. fatty-acid--CoA ligase (anteiso-C17:0) (EC 6.2.1.3), no gene assigned.
- ATP + CoA + H+ + fa11 → PPi + AMP + Iso-C17:0 CoA in the cytosol. fatty-acid--CoA ligase (Iso-C17:0) (EC 6.2.1.3), no gene assigned.
- S-Adenosyl-L-methionine + tRNA guanine → S-Adenosyl-homocysteine + H+ + tRNA containing N1-methylguanine in the cytosol. S-Adenosyl-L-methionine:tRNA (guanine-N1-)-methyltransferase (EC 2.1.1.31), no gene assigned.
- S-Adenosyl-L-methionine + tRNA guanine → S-Adenosyl-homocysteine + tRNA containing N7-methylguanine in the cytosol. S-Adenosyl-L-methionine:tRNA (guanine-N7-)-methyltransferase (EC 2.1.1.33), no gene assigned.
- S-Adenosyl-L-methionine + tRNA guanine → S-Adenosyl-homocysteine + H+ + tRNA containing 2'-O-methylguanosine in the cytosol. S-Adenosyl-L-methionine:tRNA (guanosine-2'-O-)-methyltransferase (EC 2.1.1.34), no gene assigned.
- NAD + 4-(Phosphonooxy)-threonine ⇌ NADH + CO2 + 3-Amino-2-oxopropyl phosphate in the cytosol. 4-(phosphonooxy)threonine:NAD oxidoreductase (EC 1.1.1.262), no gene assigned.
- H2O + Plasmenylcholine → Carboxylic acid + H+ + 1-Alkenylglycerophosphocholine in the cytosol. Plasmenylcholine 2-acylhydrolase (EC 3.1.1.4), no gene assigned.
- Fe2+ + Protoporphyrin ⇌ Heme + 2 H+ in the cytosol. ferrochelatase, no gene assigned.
- H2O + Crotonyl-CoA ⇌ 3-Hydroxybutyryl-CoA in the cytosol. 3-Hydroxybutyryl-CoA-hydratase, no gene assigned.
- NAD + 3-Hydroxybutyryl-CoA ⇌ NADH + H+ + Acetoacetyl-CoA in the cytosol. 3-Hydroxybutyryl-CoA-reductase, no gene assigned.
- NADP + H+ + ferrodoxin (reduced form 4:2) ⇌ NADPH + ferrodoxin (oxidized form 4:2) in the cytosol. ferredoxin-NADP reductase (EC 1.18.1.2), no gene assigned.
- NADH + H+ + methylmenaquinone 7 → NAD + methymenaquinol 7 in the cytosol. NADH dehydrogenase (methylmenaquinone7 & no proton) (EC 1.6.99.3), no gene assigned.
- L-Proline + Ubiquinone-8 → H+ + 1-Pyrroline-5-carboxylate + Ubiquinol-8 in the cytosol. proline oxidase (EC 1.5.1.2), no gene assigned.
- 4-Aminobutanal + 1,3-Propanediamine + FADH2 → H2O + FAD + Spermidine in the cytosol. Spermidine dehydrogenase, no gene assigned.
- 2 Undecaprenyl-diphospho-N-acetylmuramoyl--N-acetylglucosamine-L-ala-D-glu-meso-2-6-diaminopimeloyl-D-ala-D-ala → 2 H+ + 2 Bactoprenyl diphosphate + two linked disacharide pentapeptide murein units (uncrosslinked, middle of chain) in the cytosol. Peptidoglycan subunit synthesis, no gene assigned.
- ATP + tRNA uridine + C15812 ⇌ PPi + AMP + C15811 + tRNA containing s2U in the cytosol. [enzyme]-S-sulfanylcysteine:tRNA-uridine sulfurtransferase(ATP-hydrolysing) (EC 2.8.1.4), no gene assigned.